A KEGG organism pathway
Organism: Microtus oregoni (creeping vole) (Eukaryotes > Animals > Mammals > Rodents)
Projected from a reference pathway through KEGG orthologs, so not all of it need apply to this organism.

Genes:
  Cftr (121463441): cystic fibrosis transmembrane conductance regulator [K05031; EC 5.6.1.6]
  Abcc8 (121435231): ATP-binding cassette subfamily C (CFTR/MRP) member 8 [K05032]
  Abcc9 (121434945): ATP-binding cassette sub-family C member 9 isoform X1 [K05033]
  Abca1 (121451264): ATP-binding cassette, subfamily A (ABC1), member 1 [K05641]
  Abca2 (121462675): ATP-binding cassette, subfamily A (ABC1), member 2 [K05642]
  Abca3 (121463711): phospholipid-transporting ATPase ABCA3 [K05643]
  Abca4 (121448807): ATP-binding cassette, subfamily A (ABC1), member 4 [K05644]
  Abca7 (121459501): ATP-binding cassette, subfamily A (ABC1), member 7 [K05645]
  Abca12 (121433520): ATP-binding cassette, subfamily A (ABC1), member 12 [K05646]
  Abca13 (121459735): ATP binding cassette, subfamily A (ABC1), member 13 [K05647]
  Abca5 (121436145): ATP-binding cassette, subfamily A (ABC1), member 5 [K05648]
  Abca6 (121436126): ATP-binding cassette, subfamily A (ABC1), member 6 [K05649]
  Abca9 (121436121): ATP-binding cassette, subfamily A (ABC1), member 9 [K05651]
  Tap1 (121435237): ATP-binding cassette, subfamily B (MDR/TAP), member 2 [K05653; EC 7.4.2.14]
  Tap2 (121435242): ATP-binding cassette, subfamily B (MDR/TAP), member 3 [K05654; EC 7.4.2.14]
  Abcb8 (121439996): ATP-binding cassette, subfamily B (MDR/TAP), member 8 [K05655]
  Abcb9 (121446330): ATP-binding cassette, subfamily B (MDR/TAP), member 9 [K05656]
  Abcb10 (121447150): ATP-binding cassette, subfamily B (MDR/TAP), member 10 [K05657]
  121434645: LOW QUALITY PROTEIN: multidrug resistance protein 2-like [K05658; EC 7.6.2.2]
  121434724: ATP-dependent translocase ABCB1 [K05658; EC 7.6.2.2]
  121458758: multidrug resistance protein 2 isoform X1 [K05658; EC 7.6.2.2]
  121458881: ATP-dependent translocase ABCB1-like [K05658; EC 7.6.2.2]
  121434725: phosphatidylcholine translocator ABCB4 [K05659; EC 7.6.2.2]
  Abcb5 (121438549): ATP-binding cassette, subfamily B (MDR/TAP), member 5 [K05660]
  Abcb6 (121447003): ATP-binding cassette, subfamily B (MDR/TAP), member 6 [K05661]
  Abcb11 (121433288): bile salt export pump [K05664]
  Abcc1 (121463637): ATP-binding cassette, subfamily C (CFTR/MRP), member 1 [K05665; EC 7.6.2.3]
  Abcc2 (121454524): ATP-binding cassette, subfamily C (CFTR/MRP), member 2 [K05666]
  Abcc3 (121456421): ATP-binding cassette, subfamily C (CFTR/MRP), member 3 [K05667]
  Abcc5 (121464754): ATP-binding cassette, subfamily C (CFTR/MRP), member 5 [K05668]
  Abcc6 (121446916): ATP-binding cassette, subfamily C (CFTR/MRP), member 6 [K05669]
  Abcc12 (121447109): ATP-binding cassette, subfamily C (CFTR/MRP), member 12 [K05672]
  Abcc4 (121461700): ATP-binding cassette, subfamily C (CFTR/MRP), member 4 [K05673]
  Abcc10 (121450682): ATP-binding cassette, subfamily C (CFTR/MRP), member 10 [K05674]
  121437135: ATP-binding cassette sub-family D member 1-like [K05675; EC 7.6.2.4]
  Abcd2 (121461502): ATP-binding cassette, subfamily D (ALD), member 2 [K05676; EC 7.6.2.4]
  Abcd3 (121447270): ATP-binding cassette, subfamily D (ALD), member 3 [K05677; EC 7.6.2.4]
  Abcd4 (121452285): ATP-binding cassette, subfamily D (ALD), member 4 [K05678; EC 7.6.2.8]
  Abcg1 (121435472): ATP-binding cassette, subfamily G (WHITE), member 1 [K05679]
  Abcg4 (121438385): ATP-binding cassette, subfamily G (WHITE), member 4 [K05680]
  121434341: broad substrate specificity ATP-binding cassette transporter ABCG2 [K05681]
  Abcg5 (121433025): ATP-binding cassette, subfamily G (WHITE), member 5 (sterolin 1) [K05683]
  Abcg8 (121432959): ATP-binding cassette, subfamily G (WHITE), member 8 (sterolin 2) [K05684]
  Defb1 (121462114): beta-defensin 1 [K23125]

Name of this pathway: ABC transporters - Microtus oregoni (creeping vole)
KEGG pathway morg02010
Class: Environmental Information Processing > Membrane transport

The ATP-binding cassette (ABC) transporters form one of the largest known protein families, and are widespread in bacteria, archaea, and eukaryotes. They couple ATP hydrolysis to active transport of a wide variety of substrates such as ions, sugars, lipids, sterols, peptides, proteins, and drugs. The structure of a prokaryotic ABC transporter usually consists of three components; typically two integral membrane proteins each having six transmembrane segments, two peripheral proteins that bind and hydrolyze ATP, and a periplasmic (or lipoprotein) substrate-binding protein. Many of the genes for the three components form operons as in fact observed in many bacterial and archaeal genomes. On the other hand, in a typical eukaryotic ABC transporter, the membrane spanning protein and the ATP-binding protein are fused, forming a multi-domain protein with the membrane-spanning domain (MSD) and the nucleotide-binding domain (NBD).
